EMBL GEMs Bacillus niacini NBRC 15566: Galactose metabolism
Organism: Bacillus niacini NBRC 15566
4 reactions and 4 genes.
The model file names no subsystems; reactions are grouped by the subsystem or pathway that their identifiers have in BiGG, VMH, KEGG or MetaCyc, so a group may be only a fragment of its pathway.

1. Galactose 1 phosphate uridylyltransferase (GALT), EC 2.7.7.64
   Alpha-D-Galactose 1-phosphate + H+ + UTP <-> Diphosphate + UDPgalactose  (cytosol)
   Genes: WP_034673503.1 or WP_063255080.1

2. Raffinose galactohydrolase (RAFGH), EC 3.2.1.22
   H2O + Raffinose -> D-Galactose + Sucrose  (cytosol)
   Genes: WP_063253594.1

3. Beta-glucuronidase (tryptophanyl) (GLCAASE3)
   H2O + Tryptophanyl-beta-D-glucuronide -> D-Glucuronate + H+ + L-Tryptophan  (cytosol)
   Genes: WP_063252725.1

4. Glucuronosyltransferase (tryptophanyl) (GLCURT)
   L-Tryptophan + UDP-D-glucuronate <-> UDP + Tryptophanyl-beta-D-glucuronide  (cytosol)